Merdicola_faecigallinarum_corn_gapFilled_adapted (ParkinsonLab/Chicken_microbiome): purine nucleobases degradation II (anaerobic)
Organism: Candidatus Merdicola faecigallinarum
5 reactions and 2 genes.

- L-Serine → Pyruvate + NH3 in the cytosol. L-serine ammonia-lyase (EC 4.3.1.17, 4.2.1.13), encoded by k141_253_46552_45377.
- L-Serine ⇌ H2O + Dehydroalanine in the cytosol. L-Serine hydro-lyase (deaminating) (EC 4.3.1.17, 4.2.1.13), encoded by k141_253_46552_45377.
- H2O + Dehydroalanine → Pyruvate + NH3 in the cytosol. 2-Aminoacrylate aminohydrolase (EC 4.3.1.17, 4.2.1.13), encoded by k141_253_46552_45377.
- NADP + 5-10-Methylenetetrahydrofolate ⇌ NADPH + 5-10-Methenyltetrahydrofolate in the cytosol. 5,10-methylenetetrahydrofolate:NADP+ oxidoreductase (EC 1.5.1.5), encoded by k141_125_23085_23918.
- H2O + 5-10-Methenyltetrahydrofolate ⇌ H+ + 10-Formyltetrahydrofolate in the cytosol. 5,10-Methenyltetrahydrofolate 5-hydrolase(decyclizing) (EC 3.5.4.9), encoded by k141_125_23085_23918.